Menaquinone biosynthesis in Acidiplasma cupricumulans

Class: Quinol/quinone metabolism. Proteins placed by automatic annotation (unreviewed entries).

Member: cyclic dehypoxanthinyl futalosine synthase (EC 1.21.98.1). Genes: mqnC (AOG55_05535, A0A0Q0XKY6)
  dehypoxanthine futalosine + S-adenosyl-L-methionine = cyclic dehypoxanthinylfutalosinate + 5'-deoxyadenosine + L-methionine + H(+) [RHEA:33083]
Member: 5,8-dihydroxy-2-naphthoate synthase (EC 4.1.99.29). Genes: mqnD (AOG55_05530, A0A0Q0RZA7)
  cyclic dehypoxanthinylfutalosinate = 1,4-dihydroxy-6-naphthoate + dihydroxyacetone [RHEA:33087]
Other members. Genes: AOG55_03870 (A0A0Q0VXR6)
